Methionine Metabolism in Dechloromonas denitrificans ATCC BAA 841
Subsystem of EMBL GEMs Dechloromonas denitrificans ATCC BAA 841, a genome-scale metabolic model of Dechloromonas denitrificans ATCC BAA 841. It holds 12 reactions and 14 genes.
The model file names no subsystems; reactions are grouped by the subsystem or pathway that their identifiers have in BiGG, VMH, KEGG or MetaCyc, so a group may be only a fragment of its pathway.

1. Cystathionine b-lyase (CYSTL), EC 4.4.1.8
   L-Cystathionine + H2O → L-Homocysteine + Ammonium + Pyruvate  (cytosol)
   Genes: WP_066885759.1

2. Adenosylhomocysteinase (AHCi), EC 3.3.1.1
   S-Adenosyl-L-homocysteine + H2O ⇌ Adenosine + L-Homocysteine  (cytosol)
   Genes: WP_066883279.1

3. Methionine synthase (METS), EC 2.1.1.13
   5-Methyltetrahydrofolate + L-Homocysteine → H+ + L-Methionine + 5,6,7,8-Tetrahydrofolate  (cytosol)
   Genes: WP_066886402.1

4. Methionine adenosyltransferase (METAT), EC 2.5.1.6
   ATP + H2O + L-Methionine → S-Adenosyl-L-methionine + Phosphate + Diphosphate  (cytosol)
   Genes: WP_066883283.1

5. Cytosine 5 methyltransferase (CYTOM), EC 2.1.1.37
   S-Adenosyl-L-methionine + Cytosine ⇌ S-Adenosyl-L-homocysteine + H+ + 5-Methylcytosine  (cytosol)

6. Methionine oxidation (spontaneous) (METOX1s)
   Hydrogen peroxide + L-Methionine → H2O + L-Methionine Sulfoxide  (cytosol)
   Genes: none (spontaneous)

7. L-methionine-S-oxide reductase (METSOXR1), EC 1.8.4.14
   L-Methionine Sulfoxide + Reduced thioredoxin → H2O + L-Methionine + Oxidized thioredoxin  (cytosol)
   Genes: WP_066882952.1 or (WP_066880616.1 and WP_066882952.1) or (WP_066882739.1 and WP_066882952.1) or (WP_066882952.1 and WP_066884886.1)

8. Methionine oxidation 2 (spontaneous) (METOX2s)
   Hydrogen peroxide + L-Methionine → H2O + L-methionine-R-sulfoxide  (cytosol)
   Genes: none (spontaneous)

9. L-methionine-R-sulfoxide reductase (METSOXR2), EC 1.8.4.14
   L-methionine-R-sulfoxide + Reduced thioredoxin → H2O + L-Methionine + Oxidized thioredoxin  (cytosol)
   Genes: WP_066882952.1 or WP_066887482.1 or (WP_066880616.1 and WP_066887482.1) or (WP_066882739.1 and WP_066887482.1) or (WP_066884886.1 and WP_066887482.1)

10. METS (METS_1), EC 2.1.1.13
   5-Methyltetrahydrofolate + L-Homocysteine → L-Methionine + 5,6,7,8-Tetrahydrofolate  (cytosol)
   Genes: WP_066886402.1

11. Homoserine O trans acetylase (HSERTA), EC 2.3.1.31
   Acetyl-CoA + L-Homoserine ⇌ CoA + O Acetyl L homoserine  (cytosol)
   Genes: WP_066880415.1 or WP_083518171.1 or (WP_066882214.1 and WP_066882216.1)

12. O acetylhomoserine  thiol  lyase (AHSERL2), EC 2.5.1.49
   Hydrogen sulfide + O Acetyl L homoserine → Acetate + H+ + L-Homocysteine  (cytosol)
   Genes: WP_066886637.1

Genes: WP_066883279.1, WP_066886637.1, WP_066885759.1, WP_066880415.1, WP_083518171.1, WP_066882214.1, WP_066882216.1, WP_066883283.1, WP_066886402.1, WP_066882952.1, WP_066880616.1, WP_066882739.1, WP_066884886.1, WP_066887482.1